Protein homeostasis > proteolysis > cysteine-type peptidase activities > C97-class peptidase (PPPDE)
Physcomitrium patens, MapMan bin assignment (MapMan store resource 542)

Identifier: 19.4.1.7
Parent bin: Protein homeostasis > proteolysis > cysteine-type peptidase activities

Genes assigned to this bin (7):
pp3c11_1330v3.1, pp3c11_20830v3.1, pp3c12_13630v3.1, pp3c14_10250v3.1, pp3c3_31040v3.1, pp3c7_6280v3.1, pp3c8_5480v3.1
